MapMan bin: Cell wall organisation > cutin and suberin > cuticular lipid formation > alkane-forming pathway > CER1-CER3 alkane-forming complex > aldehyde-generating component CER3
Species: Solanum lycopersicum
Database: MapMan bin assignment (MapMan store resource 539)
Identifier: 21.9.1.7.1.2
Parent bin: Cell wall organisation > cutin and suberin > cuticular lipid formation > alkane-forming pathway > CER1-CER3 alkane-forming complex

Genes assigned to this bin (2):
- LOC101251368 (very-long-chain aldehyde decarbonylase CER3)
- Solyc07g006300
